AMP biosynthesis via salvage pathway in Corynebacterium argentoratense DSM 44202

Class: Purine metabolism. Proteins placed by automatic annotation (unreviewed entries).

Sub-pathway: AMP from ADP
Step 1 of 1: adenylate kinase (EC 2.7.4.3). Genes: adk (CARG_01465, U3GSP7)
  AMP + ATP = 2 ADP [RHEA:12973]

Sub-pathway: AMP from adenine
Step 1 of 1: adenine phosphoribosyltransferase (EC 2.4.2.7). Genes: apt (CARG_05375, U3GZF4)
  AMP + diphosphate = 5-phospho-alpha-D-ribose 1-diphosphate + adenine [RHEA:16609]
